beta-Alanine metabolism - Tunturiibacter empetritectus
KEGG pathway temp00410
Organism: Tunturiibacter empetritectus (Prokaryotes > Bacteria > Acidobacteriota > Tunturiibacter)
Genes are placed on KEGG's reference pathway by orthology. The organism may not use every step.
Only part of this genome's gene assignments is listed here.
Class: Metabolism > Metabolism of other amino acids

[Reactions]
beta-Alanine => Pantothenate. ATP + (R)-Pantoate + beta-Alanine <=> AMP + Diphosphate + Pantothenate (R02473, EC 6.3.2.1). Catalysed by pantoate--beta-alanine ligase: panC (RBB75_07810).
5,6-Dihydrouracil <=> Uracil. 5,6-Dihydrouracil + NAD+ <=> Uracil + NADH + H+ (R00977, EC 1.3.1.1). Catalysed by dihydropyrimidine dehydrogenase (NAD+) subunit PreA: preA (RBB75_04435).
5,6-Dihydrouracil <=> 3-Ureidopropionate. 5,6-Dihydrouracil + H2O <=> 3-Ureidopropionate (R02269, EC 3.5.2.2). Catalysed by dihydropyrimidinase: hydA (RBB75_04440).

[Modules complete in this genome]
Pyrimidine degradation, uracil => beta-alanine, thymine => 3-aminoisobutanoate (M00046)
